Regulon: 29603.t000005 targets
Species: Ricinus communis
Database: PlantRegMap
Method: promoter scan with the factor's binding motif, no further support

Genes with the motif in their promoter (334):
28466.t000002, 31192.t000001, 34920.t000002, 29624.t000001, 30957.t000001, 27970.t000003, 56791.t000002, 30152.t000057, 31848.t000002, 34735.t000004, 53762.t000002, 30147.t000799, 30169.t000079, 29794.t000145, 27613.t000035, 30138.t000215, 29908.t000268, 30131.t000186, 29681.t000004, 28657.t000021, 34608.t000001, 27542.t000001, 28179.t000007, 58363.t000002, 29966.t000009,
31101.t000001, 40724.t000001, 30190.t000388, 30072.t000024, 29729.t000072, 27428.t000004, 29629.t000094, 28532.t000002, 30607.t000001, 34714.t000003, 33521.t000001, 30147.t000721, 35096.t000002, 29739.t000153, 30018.t000012, 29841.t000147, 60473.t000001, 27652.t000002, 29822.t000084, 30098.t000039, 30032.t000002, 30189.t000034, 29848.t000111, 29630.t000039, 58886.t000001,
35462.t000002, 29780.t000084, 30131.t000188, 30712.t000001, 29927.t000027, 32463.t000003, 31560.t000001, 30170.t000574, 31358.t000001, 55994.t000001, 30190.t000556, 30138.t000160, 29955.t000010, 29904.t000094, 27777.t000001, 32372.t000001, 29641.t000018, 30138.t000170, 29815.t000016, 29929.t000065, 46351.t000001, 29404.t000003, 30454.t000002, 30147.t000506, 31440.t000001,
28466.t000001, 56075.t000001, 29799.t000001, 28153.t000011, 45299.t000001, 30140.t000007, 29904.t000058, 34522.t000003, 30075.t000036, 29826.t000033, 30374.t000001, 32102.t000002, 45299.t000002, 30190.t000448, 40709.t000002, 34387.t000001, 27461.t000004, 37640.t000002, 31409.t000003, 30137.t000002, 31135.t000001, 57404.t000001, 30324.t000002, 29813.t000068, 29912.t000239,
29791.t000004, 34985.t000002, 27426.t000004, 29807.t000005, 30170.t000602, 30059.t000012, 29932.t000010, 27894.t000016, 57168.t000001, 30131.t000254, 29648.t000044, 31374.t000001, 28883.t000009, 30128.t000007, 58886.t000003, 35692.t000001, 30076.t000270, 29799.t000025, 47724.t000002, 52734.t000001, 30147.t000361, 29729.t000118, 30190.t000065, 31101.t000002, 30853.t000001,
59362.t000001, 29841.t000140, 29986.t000084, 51811.t000001, 40155.t000001, 30138.t000156, 35096.t000001, 34735.t000002, 37325.t000001, 29656.t000015, 29693.t000028, 30169.t000080, 30182.t000005, 34920.t000003, 29904.t000116, 43215.t000001, 27859.t000004, 29908.t000055, 29908.t000205, 30174.t000322, 33863.t000001, 30174.t000350, 30076.t000188, 58363.t000001, 35196.t000002,
32649.t000002, 29889.t000094, 30152.t000058, 32159.t000001, 29986.t000080, 32891.t000001, 29851.t000078, 28201.t000001, 29596.t000034, 29100.t000005, 29827.t000001, 29620.t000018, 52387.t000001, 30066.t000007, 29884.t000006, 33161.t000002, 28035.t000003, 51198.t000001, 36427.t000001, 34035.t000001, 34030.t000001, 29676.t000085, 47514.t000001, 29737.t000043, 30616.t000001,
34882.t000002, 29851.t000074, 28842.t000051, 29912.t000062, 27442.t000002, 32616.t000001, 55625.t000001, 52703.t000001, 54511.t000001, 30128.t000343, 30226.t000045, 46946.t000001, 31025.t000002, 27530.t000005, 35462.t000001, 29404.t000002, 33015.t000002, 30521.t000001, 30128.t000204, 35149.t000001, 30170.t000723, 30101.t000012, 28660.t000003, 33987.t000001, 29738.t000023,
32102.t000001, 54425.t000001, 33080.t000002, 30147.t000432, 28201.t000002, 35849.t000001, 29736.t000049, 29851.t000075, 30169.t000146, 28223.t000002, 30147.t000452, 29404.t000001, 30147.t000117, 51620.t000001, 27839.t000004, 29933.t000048, 29739.t000160, 30174.t000334, 29816.t000026, 31587.t000001, 29804.t000020, 30068.t000009, 35081.t000001, 30055.t000050, 29640.t000016,
44714.t000001, 30138.t000093, 29848.t000119, 30174.t000458, 29792.t000013, 30190.t000156, 29641.t000017, 30054.t000031, 29666.t000060, 35908.t000001, 29794.t000019, 28226.t000026, 29806.t000027, 32769.t000001, 30174.t000086, 30024.t000014, 32909.t000002, 27475.t000001, 28382.t000003, 30116.t000007, 30138.t000171, 30155.t000049, 53986.t000001, 31587.t000002, 30169.t000196,
29317.t000002, 34574.t000001, 30072.t000033, 30138.t000216, 30170.t000168, 52054.t000001, 29900.t000042, 34132.t000001, 35826.t000001, 29428.t000001, 29912.t000240, 54265.t000001, 30128.t000222, 52783.t000002, 55994.t000002, 31202.t000002, 30128.t000029, 29851.t000036, 32159.t000002, 59748.t000001, 31926.t000001, 31773.t000002, 59297.t000001, 32081.t000001, 29315.t000003,
29841.t000151, 29728.t000002, 50823.t000001, 30374.t000002, 30128.t000447, 29709.t000061, 28460.t000003, 51919.t000001, 29883.t000070, 32227.t000001, 28885.t000008, 32463.t000001, 29606.t000003, 29629.t000079, 30114.t000018, 30120.t000012, 29908.t000319, 34387.t000003, 31025.t000001, 34153.t000002, 29762.t000024, 29773.t000008, 29908.t000176, 29908.t000206, 28346.t000001,
50428.t000001, 29666.t000062, 31618.t000003, 30174.t000056, 28226.t000012, 29703.t000052, 29986.t000048, 30327.t000001, 33259.t000001, 33674.t000001, 45434.t000002, 33001.t000002, 28281.t000009, 33152.t000001, 29640.t000021, 31090.t000001, 27530.t000007, 48267.t000001, 29612.t000013, 30074.t000014, 30174.t000418, 30170.t000176, 30174.t000384, 29589.t000034, 35819.t000003,
27509.t000002, 28202.t000006, 28193.t000012, 28153.t000007, 30115.t000009, 27571.t000004, 30712.t000002, 29726.t000157, 33960.t000002
